A KEGG organism pathway
Organism: Psychrobacter sp. DAB_AL43B (Prokaryotes > Bacteria > other Gammaproteobacteria > Psychrobacter)
The steps and any description are KEGG's general ones. This genome's genes are matched to them by orthology.

[Reaction sequence 1 (genes listed for only part of it)]
1. D-Glyceraldehyde 3-phosphate + Pyruvate <=> 1-Deoxy-D-xylulose 5-phosphate. Pyruvate + D-Glyceraldehyde 3-phosphate <=> 1-Deoxy-D-xylulose 5-phosphate + CO2 (R05636, EC 2.2.1.7). Catalysed by 1-deoxy-D-xylulose-5-phosphate synthase: dxs (DABAL43B_0293).
2. 1-Deoxy-D-xylulose 5-phosphate => 2-C-Methyl-D-erythritol 4-phosphate. 2-C-Methyl-D-erythritol 4-phosphate + NADP+ <=> 1-Deoxy-D-xylulose 5-phosphate + NADPH + H+ (R05688, EC 1.1.1.267). Catalysed by 1-deoxy-D-xylulose-5-phosphate reductoisomerase: dxr (DABAL43B_1988).
3. 2-C-Methyl-D-erythritol 4-phosphate => 4-(Cytidine 5'-diphospho)-2-C-methyl-D-erythritol. 2-C-Methyl-D-erythritol 4-phosphate + CTP <=> 4-(Cytidine 5'-diphospho)-2-C-methyl-D-erythritol + Diphosphate (R05633, EC 2.7.7.60). Catalysed by 2-C-methyl-D-erythritol 4-phosphate cytidylyltransferase: ispD (DABAL43B_2149).
4. 4-(Cytidine 5'-diphospho)-2-C-methyl-D-erythritol => 2-Phospho-4-(cytidine 5'-diphospho)-2-C-methyl-D-erythritol. 4-(Cytidine 5'-diphospho)-2-C-methyl-D-erythritol + ATP <=> 2-Phospho-4-(cytidine 5'-diphospho)-2-C-methyl-D-erythritol + ADP (R05634, EC 2.7.1.148). Catalysed by 4-diphosphocytidyl-2-C-methyl-D-erythritol kinase: ipk (DABAL43B_0214).
5. 2-Phospho-4-(cytidine 5'-diphospho)-2-C-methyl-D-erythritol => 2-C-Methyl-D-erythritol 2,4-cyclodiphosphate. 2-Phospho-4-(cytidine 5'-diphospho)-2-C-methyl-D-erythritol <=> 2-C-Methyl-D-erythritol 2,4-cyclodiphosphate + CMP (R05637, EC 4.6.1.12). Catalysed by 2-C-methyl-D-erythritol 2,4-cyclodiphosphate synthase: ispF (DABAL43B_1690).
6. 2-C-Methyl-D-erythritol 2,4-cyclodiphosphate => 1-Hydroxy-2-methyl-2-butenyl 4-diphosphate. 2-C-Methyl-D-erythritol 2,4-cyclodiphosphate + 2 Reduced ferredoxin <=> 1-Hydroxy-2-methyl-2-butenyl 4-diphosphate + H2O + 2 Oxidized ferredoxin (R08689, EC 1.17.7.1). Catalysed by (E)-4-hydroxy-3-methylbut-2-enyl-diphosphate synthase: ispG (DABAL43B_0755). Alternatively: 1-Hydroxy-2-methyl-2-butenyl 4-diphosphate + H2O + Oxidized flavodoxin <=> 2-C-Methyl-D-erythritol 2,4-cyclodiphosphate + Reduced flavodoxin (R10859, EC 1.17.7.3). Catalysed by (E)-4-hydroxy-3-methylbut-2-enyl-diphosphate synthase: ispG.
7. 1-Hydroxy-2-methyl-2-butenyl 4-diphosphate => Isopentenyl diphosphate. 1-Hydroxy-2-methyl-2-butenyl 4-diphosphate + 2 Reduced ferredoxin + 2 H+ <=> Isopentenyl diphosphate + 2 Oxidized ferredoxin + H2O (R05884, EC 1.17.7.4). Catalysed by 4-hydroxy-3-methylbut-2-en-1-yl diphosphate reductase: ispH (DABAL43B_2297).
8. Isopentenyl diphosphate <=> Dimethylallyl diphosphate. Reaction R01123. No gene is listed for this step.

[Reaction sequence 2 (genes listed for only part of it)]
1. Dimethylallyl diphosphate + Isopentenyl diphosphate => Geranyl diphosphate. Dimethylallyl diphosphate + Isopentenyl diphosphate <=> Diphosphate + Geranyl diphosphate (R01658, EC 2.5.1.1). Catalysed by farnesyl diphosphate synthase: idsA (DABAL43B_2538).
2. Geranyl diphosphate + Isopentenyl diphosphate => trans,trans-Farnesyl diphosphate. Geranyl diphosphate + Isopentenyl diphosphate <=> Diphosphate + trans,trans-Farnesyl diphosphate (R02003, EC 2.5.1.10). Catalysed by farnesyl diphosphate synthase: idsA.
3. trans,trans-Farnesyl diphosphate + Isopentenyl diphosphate => Geranylgeranyl diphosphate. Reaction R02061. No gene is listed for this step.

[Further reactions]
- Acetyl-CoA <=> Acetoacetyl-CoA. 2 Acetyl-CoA <=> CoA + Acetoacetyl-CoA (R00238, EC 2.3.1.9). Catalysed by acetyl-CoA C-acetyltransferase: DABAL43B_0330, DABAL43B_1138, fadA1 (DABAL43B_1518), DABAL43B_1773.
- 1-Hydroxy-2-methyl-2-butenyl 4-diphosphate => Dimethylallyl diphosphate. Dimethylallyl diphosphate + 2 Oxidized ferredoxin + H2O <=> 1-Hydroxy-2-methyl-2-butenyl 4-diphosphate + 2 Reduced ferredoxin + 2 H+ (R08210, EC 1.17.7.4). Catalysed by 4-hydroxy-3-methylbut-2-en-1-yl diphosphate reductase: ispH.
- trans,trans-Farnesyl diphosphate => di-trans,poly-cis-Undecaprenyl diphosphate. trans,trans-Farnesyl diphosphate + 8 Isopentenyl diphosphate <=> di-trans,poly-cis-Undecaprenyl diphosphate + 8 Diphosphate (R06447, EC 2.5.1.31). Catalysed by undecaprenyl diphosphate synthase: uppS (DABAL43B_1990).
- trans,trans-Farnesyl diphosphate => all-trans-Octaprenyl diphosphate. trans,trans-Farnesyl diphosphate + 5 Isopentenyl diphosphate <=> all-trans-Octaprenyl diphosphate + 5 Diphosphate (R09248, EC 2.5.1.90). Catalysed by octaprenyl-diphosphate synthase: ispB (DABAL43B_2061).

[Compounds on the reference map, across all species]
Pyruvate; Acetyl-CoA; D-Glyceraldehyde 3-phosphate; Isopentenyl diphosphate; Dimethylallyl diphosphate; Acetoacetyl-CoA; Geranyl diphosphate; Geranylgeranyl diphosphate; (S)-3-Hydroxy-3-methylglutaryl-CoA; (R)-Mevalonate; trans,trans-Farnesyl diphosphate; (R)-5-Phosphomevalonate; (2E,6E)-Farnesol; (R)-5-Diphosphomevalonate; all-trans-Hexaprenyl diphosphate; cis-1,4-Polyisoprene; 2-trans,6-trans-Farnesal; all-trans-Nonaprenyl diphosphate; all-trans-Octaprenyl diphosphate; all-trans-Heptaprenyl diphosphate; all-trans-Pentaprenyl diphosphate; Protein C-terminal S-farnesyl-L-cysteine; di-trans,poly-cis-Undecaprenyl diphosphate; Protein C-terminal S-farnesyl-L-cysteine methyl ester; Phytyl diphosphate; ditrans,polycis-Polyprenyl diphosphate; Polyprenol; 2-C-Methyl-D-erythritol 4-phosphate; 4-(Cytidine 5'-diphospho)-2-C-methyl-D-erythritol; 2-Phospho-4-(cytidine 5'-diphospho)-2-C-methyl-D-erythritol; 1-Deoxy-D-xylulose 5-phosphate; 2-C-Methyl-D-erythritol 2,4-cyclodiphosphate; 1-Hydroxy-2-methyl-2-butenyl 4-diphosphate; Isoprene; 2-cis,6-trans-Farnesyl diphosphate; all-trans-Decaprenyl diphosphate; trans,octacis-Decaprenyl diphosphate; Farnesylcysteine; 2-cis,6-cis-Farnesyl diphosphate; tritrans,heptacis-Undecaprenyl diphosphate; trans,polycis-Polyprenyl diphosphate; S-Farnesyl protein; trans,trans-Farnesyl phosphate; Isopentenyl phosphate; (R)-Mevalonate 3-phosphate; (R)-Mevalonate 3,5-bisphosphate; trans-Anhydromevalonate 5-phosphate

The pathway described above: Terpenoid backbone biosynthesis - Psychrobacter sp. DAB_AL43B
KEGG pathway psyc00900
Class: Metabolism > Metabolism of terpenoids and polyketides

Terpenoids, also known as isoprenoids, are a large class of natural products consisting of isoprene (C5) units. There are two biosynthetic pathways, the mevalonate pathway and the non-mevalonate pathway or the MEP/DOXP pathway, for the terpenoid building blocks: isopentenyl diphosphate (IPP) and dimethylallyl diphosphate (DMAPP). The action of prenyltransferases then generates higher-order building blocks: geranyl diphosphate (GPP), farsenyl diphosphate (FPP), and geranylgeranyl diphosphate (GGPP), which are the precursors of monoterpenoids (C10), sesquiterpenoids (C15), and diterpenoids (C20), respectively. Condensation of these building blocks gives rise to the precursors of sterols (C30) and carotenoids (C40). The MEP/DOXP pathway is absent in higher animals and fungi, but in green plants the MEP/DOXP and mevalonate pathways co-exist in separate cellular compartments. The MEP/DOXP pathway, operating in the plastids, is responsible for the formation of essential oil monoterpenes and linalyl acetate, some sesquiterpenes, diterpenes, and carotenoids and phytol. The mevalonate pathway, operating in the cytosol, gives rise to triterpenes, sterols, and most sesquiterpenes.

[Related pathways]
- Glycolysis / Gluconeogenesis; Steroid biosynthesis; Ubiquinone and other terpenoid-quinone biosynthesis; Cysteine and methionine metabolism
